Organism: Panicum hallii
Source: MapMan bin assignment (PLAZA 5.0)

Component NQO1 (1):
Pahal.2G468900

Component NQO2 (1):
Pahal.3G216300

Component NQO3 (1):
Pahal.9G115500

MapMan bin: Cellular respiration > oxidative phosphorylation > NADH dehydrogenase complex > module N (electron input)
Identifier: 2.4.1.1
Parent bin: Cellular respiration > oxidative phosphorylation > NADH dehydrogenase complex
Child terms with annotated genes: Cellular respiration > oxidative phosphorylation > NADH dehydrogenase complex > module N (electron input) > component NQO1 (1); Cellular respiration > oxidative phosphorylation > NADH dehydrogenase complex > module N (electron input) > component NQO2 (1); Cellular respiration > oxidative phosphorylation > NADH dehydrogenase complex > module N (electron input) > component NQO3 (1)
